Organism: Pseudomonas laurylsulfatiphila. Proteins placed by automatic annotation (unreviewed entries).

Sub-pathway: phenylpyruvate from prephenate
Step 1 of 1: prephenate dehydratase (EC 4.2.1.51); chorismate mutase (EC 5.4.99.5). Genes: pheA (CD175_10950, A0A2S6FLL8)
  prephenate + H(+) = 3-phenylpyruvate + CO2 + H2O [RHEA:21648]
  chorismate = prephenate [RHEA:13897]

Pathway: L-phenylalanine biosynthesis (amino-acid biosynthesis) in Pseudomonas laurylsulfatiphila.
